Xylan degradation in Lederbergia lenta

Class: Glycan degradation. Proteins placed by automatic annotation (unreviewed entries).

Other members. Genes: xynA (NCTC4824_01187, A0A2X4W4T4)
